Organism: Mus musculus
Source: Rat Genome Database disease ontology annotations
Evidence codes: ISO sequence orthology

Genes annotated directly (5):
- Abcc9 (ATP-binding cassette, sub-family C member 9): ISO from ClinVar PMID:22608503
- Antxr2 (anthrax toxin receptor 2): ISO from ClinVar
- Dync2i1 (dynein 2 intermediate chain 1): ISO from ClinVar PMID:25741868
- Sos1 (SOS Ras/Rac guanine nucleotide exchange factor 1): ISO PMID:11868160
- Zfp862-ps (zinc finger protein 862, pseudogene): ISO from ClinVar PMID:25741868

Further genes annotated to more specific terms (6):
Kcnn3, Galnt13, Rest, Kcnh1, Atp6v1b2, Abca5

Disease: gingival fibromatosis
A gingival overgrowth characterized by benign, slowly progressive, nonhemorrhagic, fibrous enlargement of the oral masticatory mucosa.
Identifier: DOID:0060466
Synonyms: fibromatosis gingivae; gingival fibromatoses; hereditary gingival fibromatosis; hereditary gingival hyperplasia
Parent terms: is a gingival overgrowth; is a Mouth Abnormalities
Child terms with annotated genes: gingival fibromatosis 1 (2); gingival fibromatosis 6 (1); gingival fibromatosis 5 (1); Zimmerman Laband Syndrome (4); Generalized Hypertrichosis Terminalis, with or without Gingival Hyperplasia (1)
